MapMan bin: Lipid metabolism > fatty acid biosynthesis > acetyl-CoA carboxylation > polymeric acetyl-CoA carboxylase complex > BC-BCCP-BADC subcomplex > biotin carboxyl carrier subunit (BCCP)
Species: Musa acuminata
Database: MapMan bin assignment (PLAZA 5.0)
Identifier: 5.1.3.2.3.2
Parent bin: Lipid metabolism > fatty acid biosynthesis > acetyl-CoA carboxylation > polymeric acetyl-CoA carboxylase complex > BC-BCCP-BADC subcomplex

Genes assigned to this bin (3):
- Ma03_g31550
- Ma07_g28110
- Ma08_g01010
